Organism: Kitasatospora setae KM-6054. Proteins placed by automatic annotation (unreviewed entries).

Other members. Genes: xynB (KSE_59480, E4N0N4)

Pathway: xylan degradation (glycan degradation) in Kitasatospora setae KM-6054.
